# Viral life cycle - HIV-1 - Mumia sp. ZJ1417
KEGG pathway muz03250
Organism: Mumia sp. ZJ1417 (Prokaryotes > Bacteria > Actinomycetota > Mumia)
Derived from the reference map by orthology, which does not show that the pathway is active here.
Class: Genetic Information Processing > Information processing in viruses

[Genes]
  H4N58_00110: peptidylprolyl isomerase [K03767; EC 5.2.1.8]
  H4N58_10750: peptidylprolyl isomerase [K03767; EC 5.2.1.8]
